Pentose phosphate pathway in Nostoc cycadae WK-1

Class: Carbohydrate degradation. Proteins placed by automatic annotation (unreviewed entries).

Sub-pathway: D-ribose 5-phosphate from D-ribulose 5-phosphate (non-oxidative stage)
Step 1 of 1: ribose-5-phosphate isomerase (EC 5.3.1.6). Genes: rpiA (NCWK1_0765, A0A2H6LCY5)
  aldehydo-D-ribose 5-phosphate = D-ribulose 5-phosphate [RHEA:14657]

Sub-pathway: D-glyceraldehyde 3-phosphate and beta-D-fructose 6-phosphate from D-ribose 5-phosphate and D-xylulose 5-phosphate (non-oxidative stage)
Step 2 of 3: transaldolase (EC 2.2.1.2). Genes: tal (NCWK1_0884, A0A2H6LD66), tal (NCWK1_3209, A0A2H6LJR0)
  D-sedoheptulose 7-phosphate + D-glyceraldehyde 3-phosphate = D-erythrose 4-phosphate + beta-D-fructose 6-phosphate [RHEA:17053]

Sub-pathway: D-ribulose 5-phosphate from D-glucose 6-phosphate (oxidative stage)
Step 1 of 3: glucose-6-phosphate dehydrogenase (NADP(+)) (EC 1.1.1.49); glucose-6-phosphate dehydrogenase [NAD(P)(+)] (EC 1.1.1.363). Genes: zwf (NCWK1_3208, A0A2H6LJW7)
  D-glucose 6-phosphate + NADP(+) = 6-phospho-D-glucono-1,5-lactone + NADPH + H(+) [RHEA:15841]
Step 2 of 3: 6-phosphogluconolactonase (EC 3.1.1.31). Genes: pgl (NCWK1_2140, A0A2H6LGN2)
  6-phospho-D-glucono-1,5-lactone + H2O = 6-phospho-D-gluconate + H(+) [RHEA:12556]
Step 3 of 3: phosphogluconate dehydrogenase (NADP(+)-dependent, decarboxylating) (EC 1.1.1.44). Genes: NCWK1_3668 (A0A2H6LL16)
  6-phospho-D-gluconate + NADP(+) = D-ribulose 5-phosphate + CO2 + NADPH [RHEA:10116]
